# Styrene degradation - Aeromonas salmonicida subsp. salmonicida A449
KEGG pathway asa00643
Organism: Aeromonas salmonicida subsp. salmonicida A449 (Prokaryotes > Bacteria > other Gammaproteobacteria > Aeromonas)
Derived from the reference map by orthology, which does not show that the pathway is active here.
Class: Metabolism > Xenobiotics biodegradation and metabolism

Reactions:
4-Maleylacetoacetate <=> 4-Fumarylacetoacetate (R03181, EC 5.2.1.2). Catalysed by maleylacetoacetate isomerase: maiA (ASA_2516).
4-Fumarylacetoacetate => Fumarate + Acetoacetate. Acetoacetate + Fumarate <=> 4-Fumarylacetoacetate + H2O (R01364, EC 3.7.1.2). Catalysed by fumarylacetoacetate (FAA) hydrolase: ASA_2517.
Acrylamide => Acrylic acid. Acrylic acid + Ammonia <=> Acrylamide + H2O (R05551, EC 3.5.1.4). Catalysed by amidase: ASA_3615.
2-Phenylacetamide => Phenylacetic acid. 2-Phenylacetamide + H2O <=> Phenylacetic acid + Ammonia (R02540, EC 3.5.1.4). Catalysed by amidase: ASA_3615.
